Ethanolamine degradation in Desulfacinum infernum DSM 9756

Class: Amine and polyamine degradation. Proteins placed by automatic annotation (unreviewed entries).

Member: ethanolamine ammonia-lyase (EC 4.3.1.7). Genes: eutB (SAMN02745206_03307, A0A1M5H996), eutC (SAMN02745206_03306, A0A1M5H9B9)
  ethanolamine = acetaldehyde + NH4(+) [RHEA:15313]
